# Lysine degradation - Chryseobacterium sp. StRB126
KEGG pathway chz00310
Organism: Chryseobacterium sp. StRB126 (Prokaryotes > Bacteria > Bacteroidota > Chryseobacterium)
The steps and any description are KEGG's general ones. This genome's genes are matched to them by orthology.
Class: Metabolism > Amino acid metabolism

[Reactions]
* 5-Oxopentanoate <=> Glutarate. 5-Oxopentanoate + NAD+ + H2O <=> Glutarate + NADH + H+ (R02401, EC 1.2.1.20). Catalysed by succinate-semialdehyde dehydrogenase / glutarate-semialdehyde dehydrogenase: CHSO_4459.
* Glutaryl-CoA => Crotonoyl-CoA. Glutaryl-CoA + Electron-transferring flavoprotein <=> Crotonoyl-CoA + Reduced electron-transferring flavoprotein + CO2 (R02488, EC 1.3.8.6). Catalysed by glutaryl-CoA dehydrogenase: CHSO_2270, gcdH2 (CHSO_4748).
* Acetoacetyl-CoA => Acetyl-CoA. 2 Acetyl-CoA <=> CoA + Acetoacetyl-CoA (R00238, EC 2.3.1.9). Catalysed by acetyl-CoA C-acetyltransferase: fadI (CHSO_0305), atoB2 (CHSO_2345), CHSO_2793.
* L-2-Aminoadipate 6-semialdehyde <=> L-2-Aminoadipate (R13037). Catalysed by L-aminoadipate-semialdehyde dehydrogenase: CHSO_2424.
* [Dihydrolipoyllysine-residue succinyltransferase] S-glutaryldihydrolipoyllysine => Glutaryl-CoA. Glutaryl-CoA + Enzyme N6-(dihydrolipoyl)lysine <=> CoA + [Dihydrolipoyllysine-residue succinyltransferase] S-glutaryldihydrolipoyllysine (R02571, EC 2.3.1.61). Catalysed by 2-oxoglutarate dehydrogenase E2 component (dihydrolipoamide succinyltransferase): bfmBB (CHSO_2826), CHSO_2844.
* Enzyme N6-(dihydrolipoyl)lysine => Enzyme N6-(lipoyl)lysine. Enzyme N6-(dihydrolipoyl)lysine + NAD+ <=> Enzyme N6-(lipoyl)lysine + NADH + H+ (R07618, EC 1.8.1.4). Catalysed by dihydrolipoyl dehydrogenase: CHSO_1819, CHSO_2966, CHSO_3505.
* 4-Trimethylammoniobutanal => 4-Trimethylammoniobutanoate. 4-Trimethylammoniobutanal + NAD+ + H2O <=> 4-Trimethylammoniobutanoate + NADH + H+ (R03283, EC 1.2.1.3). Catalysed by aldehyde dehydrogenase (NAD+): ywdH (CHSO_2838).
